L-tryptophan degradation via kynurenine pathway in Agromyces binzhouensis

Class: Amino-acid degradation. Proteins placed by automatic annotation (unreviewed entries).

Sub-pathway: L-kynurenine from L-tryptophan
Step 1 of 2: tryptophan 2,3-dioxygenase (EC 1.13.11.11). Genes: kynA (ESO86_08380, A0A4Q2JPW9)
  L-tryptophan + O2 = N-formyl-L-kynurenine [RHEA:24536]
